Pathway: Citrate cycle (TCA cycle) - Weissella tructae WS08
KEGG pathway wce00020
Organism: Weissella tructae WS08 (Prokaryotes > Bacteria > Bacilli > Weissella)
Projected from a reference pathway through KEGG orthologs, so not all of it need apply to this organism.
Only part of this genome's gene assignments is listed here.
Class: Metabolism > Carbohydrate metabolism

Pyruvate oxidation, pyruvate => acetyl-CoA (module M00307, complete in this genome):
Step 1: Pyruvate + Thiamin diphosphate => 2-(alpha-Hydroxyethyl)thiamine diphosphate. Pyruvate + Thiamin diphosphate <=> 2-(alpha-Hydroxyethyl)thiamine diphosphate + CO2 (R00014, EC 1.2.4.1). Catalysed by pyruvate dehydrogenase E1 component subunit alpha: WS08_0658; pyruvate dehydrogenase E1 component subunit beta: WS08_0657.
Step 2: 2-(alpha-Hydroxyethyl)thiamine diphosphate + Enzyme N6-(lipoyl)lysine <=> [Dihydrolipoyllysine-residue acetyltransferase] S-acetyldihydrolipoyllysine + Thiamin diphosphate (R03270, EC 1.2.4.1). Catalysed by pyruvate dehydrogenase E1 component subunit alpha: WS08_0658; pyruvate dehydrogenase E1 component subunit beta: WS08_0657.
Step 3: [Dihydrolipoyllysine-residue acetyltransferase] S-acetyldihydrolipoyllysine <=> Acetyl-CoA + Enzyme N6-(dihydrolipoyl)lysine. Acetyl-CoA + Enzyme N6-(dihydrolipoyl)lysine <=> CoA + [Dihydrolipoyllysine-residue acetyltransferase] S-acetyldihydrolipoyllysine (R02569, EC 2.3.1.12). Catalysed by pyruvate dehydrogenase E2 component (dihydrolipoyllysine-residue acetyltransferase): WS08_0656.
  Alternative to steps 1-3: Pyruvate => Acetyl-CoA. Pyruvate + CoA + NAD+ <=> Acetyl-CoA + CO2 + NADH + H+ (R00209, EC 1.2.1.104). Catalysed by pyruvate dehydrogenase E1 component subunit alpha: WS08_0658; pyruvate dehydrogenase E1 component subunit beta: WS08_0657; dihydrolipoyl dehydrogenase: WS08_0655; pyruvate dehydrogenase E2 component (dihydrolipoyllysine-residue acetyltransferase): WS08_0656.
Step 4: Enzyme N6-(dihydrolipoyl)lysine <=> Enzyme N6-(lipoyl)lysine. Enzyme N6-(dihydrolipoyl)lysine + NAD+ <=> Enzyme N6-(lipoyl)lysine + NADH + H+ (R07618, EC 1.8.1.4). Catalysed by dihydrolipoyl dehydrogenase: WS08_0655.

Modules complete in this genome:
  Pyruvate oxidation, pyruvate => acetyl-CoA (M00307)
